One subsystem of Pseudomonas chlororaphis (jmcamza/biotech-strains-gems), a genome-scale metabolic model of Pseudomonas chlororaphis: 10 reactions and 19 genes.
The model file names no subsystems; reactions are grouped by the subsystem or pathway that their identifiers have in BiGG, VMH, KEGG or MetaCyc, so a group may be only a fragment of its pathway.

1. D-serine dehydrogenase
   NADP+ + D-Serine <-> 2-Aminomalonate semialdehyde + H+ + NADPH  (cytosol)
   Genes: WP_038630475.1

2. L-serine dehydrogenase, EC 1.1.1.276
   NADP+ + L-Serine <-> 2-Aminomalonate semialdehyde + H+ + NADPH  (cytosol)
   Genes: WP_038630475.1 or WP_038632082.1

3. Glycerate kinase, EC 2.7.1.31
   ATP + (R)-Glycerate -> D-Glycerate 2-phosphate + ADP + H+  (cytosol)
   Genes: WP_038631040.1

4. Phosphoglycerate dehydrogenase, EC 1.1.1.95
   3-Phospho-D-glycerate + NAD+ -> 3-Phosphohydroxypyruvate + H+ + NADH  (cytosol)
   Genes: WP_007932850.1 or WP_038631825.1 or WP_038631915.1 or WP_038632188.1

5. Phosphoserine transaminase, EC 2.6.1.52
   3-Phosphohydroxypyruvate + L-Glutamate -> 2-Oxoglutarate + O-Phospho-L-serine  (cytosol)
   Genes: WP_038636802.1

6. Phosphoserine phosphatase (L-serine), EC 3.1.3.3
   H2O + O-Phospho-L-serine -> Phosphate + L-Serine  (cytosol)
   Genes: WP_009041895.1 or WP_009051356.1 or WP_038630372.1

7. Glycine hydroxymethyltransferase, reversible, EC 2.1.2.1
   L-Serine + 5,6,7,8-Tetrahydrofolate <-> Glycine + H2O + 5,10-Methylenetetrahydrofolate  (cytosol)
   Genes: WP_009050960.1 or WP_038575206.1 or WP_038634967.1

8. Glycine C-acetyltransferase, EC 2.3.1.37
   Acetyl-CoA + Glycine <-> L-2-Amino-3-oxobutanoate + CoA  (cytosol)

9. L-serine deaminase, EC 4.3.1.19
   L-Serine -> Ammonium + Pyruvate  (cytosol)
   Genes: WP_009047053.1 or WP_009051249.1 or WP_028683221.1 or WP_038632016.1

10. D-serine deaminase, EC 4.3.1.18
   D-Serine -> Ammonium + Pyruvate  (cytosol)
   Genes: WP_038631535.1

Genes: WP_038630475.1, WP_009050960.1, WP_038575206.1, WP_038634967.1, WP_038631040.1, WP_038632082.1, WP_007932850.1, WP_038631825.1, WP_038631915.1, WP_038632188.1, WP_038636802.1, WP_009041895.1, WP_009051356.1, WP_038630372.1, WP_038631535.1, WP_009047053.1, WP_009051249.1, WP_028683221.1, WP_038632016.1

Subsystem: Glycine and Serine Metabolism